One subsystem of EMBL GEMs Thermus amyloliquefaciens YIM 77409, a genome-scale metabolic model of Thermus amyloliquefaciens YIM 77409: 4 reactions and 1 gene.
The model file names no subsystems; reactions are grouped by the subsystem or pathway that their identifiers have in BiGG, VMH, KEGG or MetaCyc, so a group may be only a fragment of its pathway.

1. 3 Hydroxyacyl ACPCoA Transacylase
   (R)-3-Hydroxydecanoyl-[acyl-carrier protein] + CoA <=> Acyl carrier protein + (R)-Hydroxydecanoyl-CoA  (cytosol)

2. 3 Hydroxyacyl ACPCoA Transacylase
   (R)-3-Hydroxyoctanoyl-[acyl-carrier protein] + CoA <=> Acyl carrier protein + (R)-Hydroxyoctanoyl-CoA  (cytosol)

3. 3R  3 Hydroxyacyl CoANADP oxidoreductase, EC 1.1.1.36
   3-Oxooctanoyl-CoA + H+ + NADPH <=> NADP+ + (R)-Hydroxyoctanoyl-CoA  (cytosol)
   Genes: WP_038056230.1

4. 3R  3 Hydroxyacyl CoANADP oxidoreductase, EC 1.1.1.36
   3-Oxodecanoyl-CoA + H+ + NADPH <=> NADP+ + (R)-Hydroxydecanoyl-CoA  (cytosol)
   Genes: WP_038056230.1

Subsystem: PHAs Metabolism